MapMan bin: Lipid metabolism > fatty acid biosynthesis > mitochondrial fatty acid synthase (mtFAS) system > acyl carrier protein (mtACP)
Species: Setaria italica
Database: MapMan bin assignment (PLAZA 5.0)
Identifier: 5.1.5.1
Parent bin: Lipid metabolism > fatty acid biosynthesis > mitochondrial fatty acid synthase (mtFAS) system

Genes assigned to this bin (4):
Seita.9G402500, Seita.9G176300, Seita.2G084000, Seita.3G263000
